A KEGG organism pathway
Organism: Acidilobus sp. 7A (Prokaryotes > Archaea > Thermoproteota > Acidilobus)
The steps and any description are KEGG's general ones. This genome's genes are matched to them by orthology.

Reaction sequence 1
Step 1: D-Fructose 6-phosphate <=> D-arabino-Hex-3-ulose 6-phosphate. D-arabino-Hex-3-ulose 6-phosphate <=> D-Fructose 6-phosphate (R05339, EC 5.3.1.27). Catalysed by 6-phospho-3-hexuloisomerase: SE86_03105.
Step 2: D-arabino-Hex-3-ulose 6-phosphate <=> D-Ribulose 5-phosphate. D-Ribulose 5-phosphate + Formaldehyde <=> D-arabino-Hex-3-ulose 6-phosphate (R05338, EC 4.1.2.43). Catalysed by 3-hexulose-6-phosphate synthase: SE86_04960.
Step 3: D-Ribulose 5-phosphate <=> D-Ribose 5-phosphate. D-Ribose 5-phosphate <=> D-Ribulose 5-phosphate (R01056, EC 5.3.1.6). Catalysed by ribose 5-phosphate isomerase A: SE86_06375.

Further reactions
- D-Fructose 6-phosphate <=> alpha-D-Glucose 6-phosphate. alpha-D-Glucose 6-phosphate <=> D-Fructose 6-phosphate (R13199, EC 5.3.1.9). Catalysed by glucose/mannose-6-phosphate isomerase: SE86_07210.
- alpha-D-Glucose 6-phosphate <=> beta-D-Glucose 6-phosphate (R02739, EC 5.3.1.9). Catalysed by glucose/mannose-6-phosphate isomerase: SE86_07210.
- D-Fructose 1,6-bisphosphate <=> D-Glyceraldehyde 3-phosphate. D-Fructose 1,6-bisphosphate <=> Glycerone phosphate + D-Glyceraldehyde 3-phosphate (R01068, EC 4.1.2.13). Catalysed by fructose 1,6-bisphosphate aldolase/phosphatase: SE86_07315.
- D-Ribose 5-phosphate <=> 5-Phospho-alpha-D-ribose 1-diphosphate. ATP + D-Ribose 5-phosphate <=> AMP + 5-Phospho-alpha-D-ribose 1-diphosphate (R01049, EC 2.7.6.1). Catalysed by ribose-phosphate pyrophosphokinase: SE86_06470.
- D-Glyceraldehyde => D-Glycerate. D-Glyceraldehyde + H2O + Oxidized ferredoxin <=> D-Glycerate + H+ + Reduced ferredoxin (R08571, EC 1.2.7.5). Catalysed by aldehyde:ferredoxin oxidoreductase: SE86_07420, SE86_05950, SE86_07650, SE86_00620.
- D-Glyceraldehyde 3-phosphate => 3-Phospho-D-glycerate. D-Glyceraldehyde 3-phosphate + NADP+ + H2O <=> 3-Phospho-D-glycerate + NADPH + H+ (R01058, EC 1.2.1.90). Catalysed by glyceraldehyde-3-phosphate dehydrogenase [NAD(P)+]: SE86_04065.
- D-Glyceraldehyde 3-phosphate => 3-Phospho-D-glycerate. D-Glyceraldehyde 3-phosphate + NAD+ + H2O <=> 3-Phospho-D-glycerate + NADH + H+ (R10860, EC 1.2.1.90). Catalysed by glyceraldehyde-3-phosphate dehydrogenase [NAD(P)+]: SE86_04065.
- D-Fructose 1,6-bisphosphate => D-Fructose 6-phosphate. D-Fructose 1,6-bisphosphate + H2O <=> D-Fructose 6-phosphate + Orthophosphate (R00762, EC 3.1.3.11). Catalysed by fructose 1,6-bisphosphate aldolase/phosphatase: SE86_07315.
- alpha-D-Glucose 6-phosphate <=> beta-D-Fructose 6-phosphate (R02740, EC 5.3.1.9). Catalysed by glucose/mannose-6-phosphate isomerase: SE86_07210.
- alpha-D-Ribose 1-phosphate <=> D-Ribose 5-phosphate (R01057, EC 5.4.2.2). Catalysed by phosphomannomutase / phosphoglucomutase: SE86_04385.
- 2-Deoxy-D-ribose 5-phosphate <=> D-Glyceraldehyde 3-phosphate. 2-Deoxy-D-ribose 5-phosphate <=> D-Glyceraldehyde 3-phosphate + Acetaldehyde (R01066, EC 4.1.2.4). Catalysed by deoxyribose-phosphate aldolase: SE86_00060.
- alpha-D-Ribose 1-phosphate => D-Ribose 1,5-bisphosphate. alpha-D-Ribose 1-phosphate + ATP <=> D-Ribose 1,5-bisphosphate + ADP (R13089, EC 2.7.1.239). Catalysed by alpha-D-ribose-1-phosphate 5-kinase (ATP): SE86_00925.

The pathway described above: Pentose phosphate pathway - Acidilobus sp. 7A
KEGG pathway acia00030
Class: Metabolism > Carbohydrate metabolism

Modules complete in this genome
- PRPP biosynthesis, ribose-5P => PRPP (M00005)
- Pentose phosphate pathway, archaea, fructose-6P => ribose-5P (M00580)
